Riboflavin biosynthesis in Hebeloma cylindrosporum

Class: Cofactor biosynthesis. Proteins placed by automatic annotation (unreviewed entries).

Sub-pathway: 2-hydroxy-3-oxobutyl phosphate from D-ribulose 5-phosphate
Step 1 of 1: 3,4-dihydroxy-2-butanone-4-phosphate synthase (EC 4.1.99.12). Genes: M413DRAFT_442485 (A0A0C2Y3V9)
  D-ribulose 5-phosphate = (2S)-2-hydroxy-3-oxobutyl phosphate + formate + H(+) [RHEA:18457]

Sub-pathway: riboflavin from 2-hydroxy-3-oxobutyl phosphate and 5-amino-6-(D-ribitylamino)uracil
Step 1 of 2: 6,7-dimethyl-8-ribityllumazine synthase (EC 2.5.1.78). Genes: M413DRAFT_437981 (A0A0C3CY90)
  (2S)-2-hydroxy-3-oxobutyl phosphate + 5-amino-6-(D-ribitylamino)uracil = 6,7-dimethyl-8-(1-D-ribityl)lumazine + phosphate + 2 H2O + H(+) [RHEA:26152]
